A KEGG organism pathway
Organism: Cruoricaptor ignavus (Prokaryotes > Bacteria > Bacteroidota > Cruoricaptor)
Genes are placed on KEGG's reference pathway by orthology. The organism may not use every step.
Only part of this genome's gene assignments is listed here.

[Reaction sequence 1]
Step 1: D-Fructose 6-phosphate <=> D-Mannose 6-phosphate. D-Mannose 6-phosphate <=> D-Fructose 6-phosphate (R00772, EC 5.3.1.8). Catalysed by mannose-6-phosphate isomerase: IMZ16_09145.
Step 2: D-Mannose 6-phosphate <=> D-Mannose 1-phosphate (R01818, EC 5.4.2.8). Catalysed by phosphomannomutase: glmM (IMZ16_06855).
Step 3: D-Mannose 1-phosphate <=> GDP-mannose. GTP + D-Mannose 1-phosphate <=> Diphosphate + GDP-mannose (R00885, EC 2.7.7.13). Catalysed by mannose-1-phosphate guanylyltransferase: IMZ16_06330.

[Reaction sequence 2]
Step 1: UDP-glucose => UDP-glucuronate. UDP-glucose + H2O + 2 NAD+ <=> UDP-glucuronate + 2 NADH + 2 H+ (R00286, EC 1.1.1.22). Catalysed by UDPglucose 6-dehydrogenase: IMZ16_07555.
Step 2: UDP-glucuronate <=> UDP-D-galacturonate (R01385, EC 5.1.3.6). Catalysed by UDP-glucuronate 4-epimerase: IMZ16_06370.

[Reaction sequence 3]
Step 1: UDP-glucose <=> UDP-alpha-D-galactose (R00291, EC 5.1.3.2). Catalysed by UDP-glucose 4-epimerase: galE (IMZ16_00655).
Step 2: UDP-alpha-D-galactose <=> UDP-alpha-D-galactofuranose (R00505, EC 5.4.99.9). Catalysed by UDP-galactopyranose mutase: glf (IMZ16_01180).

[Reaction sequence 4 (genes listed for only part of it)]
Step 1: D-Fructose 6-phosphate => D-Glucosamine 6-phosphate. L-Glutamine + D-Fructose 6-phosphate <=> L-Glutamate + D-Glucosamine 6-phosphate (R00768, EC 2.6.1.16). Catalysed by glutamine---fructose-6-phosphate transaminase (isomerizing): glmS (IMZ16_08455).
Step 2: D-Glucosamine 6-phosphate <=> alpha-D-Glucosamine 1-phosphate. Reaction R02060.
Step 3: alpha-D-Glucosamine 1-phosphate => N-Acetyl-alpha-D-glucosamine 1-phosphate. Reaction R05332.
Step 4: N-Acetyl-alpha-D-glucosamine 1-phosphate => UDP-N-acetyl-alpha-D-glucosamine. Reaction R00416.
Step 5: UDP-N-acetyl-alpha-D-glucosamine => UDP-N-acetyl-3-(1-carboxyvinyl)-D-glucosamine. Phosphoenolpyruvate + UDP-N-acetyl-alpha-D-glucosamine <=> UDP-N-acetyl-3-(1-carboxyvinyl)-D-glucosamine + Orthophosphate (R00660, EC 2.5.1.7). Catalysed by UDP-N-acetylglucosamine 1-carboxyvinyltransferase: murA (IMZ16_04390).
Step 6: UDP-N-acetyl-3-(1-carboxyvinyl)-D-glucosamine => UDP-N-acetylmuramate. UDP-N-acetylmuramate + NAD+ <=> UDP-N-acetyl-3-(1-carboxyvinyl)-D-glucosamine + NADH + H+ (R03191, EC 1.3.1.98). Catalysed by UDP-N-acetylmuramate dehydrogenase: murB (IMZ16_04435). Alternatively: UDP-N-acetylmuramate + NADP+ <=> UDP-N-acetyl-3-(1-carboxyvinyl)-D-glucosamine + NADPH + H+ (R03192, EC 1.3.1.98). Catalysed by UDP-N-acetylmuramate dehydrogenase: murB.

[Reaction sequence 5 (genes listed for only part of it)]
Step 1: alpha-D-Glucose => alpha-D-Glucose 6-phosphate. ATP + alpha-D-Glucose <=> ADP + alpha-D-Glucose 6-phosphate (R01786, EC 2.7.1.2). Catalysed by glucokinase: IMZ16_02560; glucokinase: IMZ16_06350.
Step 2: alpha-D-Glucose 6-phosphate <=> D-Glucose 1-phosphate. D-Glucose 1-phosphate <=> alpha-D-Glucose 6-phosphate (R00959, EC 5.4.2.2). Catalysed by phosphoglucomutase: IMZ16_10090.
Step 3: D-Glucose 1-phosphate <=> UDP-glucose. Reaction R00289.

[Further reactions]
- N-Acetylmuramate => N-Acetylmuramic acid alpha-1-phosphate. N-Acetylmuramate + ATP <=> N-Acetylmuramic acid alpha-1-phosphate + ADP (R11024, EC 2.7.1.221). Catalysed by N-acetylmuramate 1-kinase: IMZ16_07225.
- UDP-N-acetyl-alpha-D-glucosamine <=> UDP-N-acetyl-D-mannosamine (R00420, EC 5.1.3.14). Catalysed by UDP-N-acetylglucosamine 2-epimerase (non-hydrolysing): wecB (IMZ16_09095).
- N-Acetyl-D-glucosamine => N-Acetyl-alpha-D-glucosamine 1-phosphate. N-Acetyl-D-glucosamine + ATP <=> N-Acetyl-alpha-D-glucosamine 1-phosphate + ADP (R08968, EC 2.7.1.162, 2.7.1.-). Catalysed by N-acetylmuramate 1-kinase: IMZ16_07225.
- Chitobiose => N-Acetyl-D-glucosamine. Chitobiose + H2O <=> 2 N-Acetyl-D-glucosamine (R00022, EC 3.2.1.52). Catalysed by beta-N-acetylhexosaminidase: IMZ16_03495.
- alpha-D-Glucose 6-phosphate <=> beta-D-Fructose 6-phosphate (R02740, EC 5.3.1.9). Catalysed by glucose-6-phosphate isomerase: pgi (IMZ16_05835).
- alpha-D-Glucose 6-phosphate <=> D-Fructose 6-phosphate (R13199, EC 5.3.1.9). Catalysed by glucose-6-phosphate isomerase: pgi.
- D-Glucose 1-phosphate <=> ADP-glucose. ATP + D-Glucose 1-phosphate <=> Diphosphate + ADP-glucose (R00948, EC 2.7.7.27). Catalysed by glucose-1-phosphate adenylyltransferase: IMZ16_00290.
- D-Glucose 1-phosphate => dTDP-glucose. dTTP + D-Glucose 1-phosphate <=> Diphosphate + dTDP-glucose (R02328, EC 2.7.7.24). Catalysed by glucose-1-phosphate thymidylyltransferase: IMZ16_03460, rfbA (IMZ16_09170).
- UDP-L-arabinose <=> UDP-L-arabinofuranose (R09009, EC 5.4.99.9). Catalysed by UDP-galactopyranose mutase: glf.

The pathway described above: Amino sugar and nucleotide sugar metabolism - Cruoricaptor ignavus
KEGG pathway civ00520
Class: Metabolism > Glycan biosynthesis and metabolism

[Modules complete in this genome]
- UDP-GlcA/GalA biosynthesis, UDP-Glc => UDP-GlcA => UDP-GalA (M00999)
- UDP-Galf biosynthesis, UDP-Glc => UDP-Galf (M01004)
- GDP-Man biosynthesis, Fru-6P => GDP-Man (M01000)
